Organism: Sesamum indicum
Source: PlantRegMap
Method: promoter motif matches that lie in conserved elements or pass the FunTFBS conservation filter

Targets with a functional binding site (FunTFBS) (41):
LOC105155783, LOC105156831, LOC105157156, LOC105157317, LOC105158624, LOC105159302, LOC105160053, LOC105160372, LOC105161074, LOC105161417, LOC105162013, LOC105162378, LOC105162579, LOC105162763, LOC105162815, LOC105163185, LOC105164833, LOC105165532, LOC105166068, LOC105166323, LOC105166962, LOC105167117, LOC105167140, LOC105168612, LOC105169540,
LOC105170037, LOC105171485, LOC105171540, LOC105172714, LOC105173989, LOC105174300, LOC105174320, LOC105174670, LOC105174935, LOC105175366, LOC105176638, LOC105176725, LOC105178056, LOC105178860, LOC105179366, LOC105179499

Targets with a motif in a conserved element (101):
LOC105155242, LOC105155661, LOC105155814, LOC105156446, LOC105156675, LOC105157953, LOC105158042, LOC105158248, LOC105158511, LOC105158531, LOC105159230, LOC105159346, LOC105159669, LOC105159701, LOC105159855, LOC105160027, LOC105160062, LOC105160386, LOC105160409, LOC105160515, LOC105160721, LOC105160847, LOC105160915, LOC105160953, LOC105161382,
LOC105161453, LOC105161930, LOC105162008, LOC105162294, LOC105162510, LOC105162514, LOC105162945, LOC105163287, LOC105163408, LOC105163914, LOC105163925, LOC105163981, LOC105164400, LOC105164445, LOC105164736, LOC105165097, LOC105165879, LOC105166087, LOC105166090, LOC105166722, LOC105166803, LOC105167010, LOC105167043, LOC105167130, LOC105167156,
LOC105167222, LOC105167721, LOC105167998, LOC105168193, LOC105168206, LOC105168278, LOC105168370, LOC105168438, LOC105169219, LOC105169312, LOC105170299, LOC105170969, LOC105171366, LOC105171651, LOC105171828, LOC105171845, LOC105172051, LOC105173429, LOC105173554, LOC105174105, LOC105174328, LOC105174372, LOC105174374, LOC105174443, LOC105174502,
LOC105174506, LOC105174632, LOC105174894, LOC105175324, LOC105175419, LOC105175458, LOC105175859, LOC105176009, LOC105176102, LOC105176329, LOC105176385, LOC105176474, LOC105176883, LOC105177385, LOC105177994, LOC105178020, LOC105178210, LOC105178382, LOC105178551, LOC105178574, LOC105178813, LOC105179347, LOC105179794, LOC105179920, TRNAF-GAA,
TRNAL-UAG

Regulon: LOC105180250 targets
Product: transcription factor BIM2-like
